Organism: Spirodela polyrhiza
Source: MapMan bin assignment (PLAZA 5.0)

M24-class methionyl (3):
Spipo18G0031100, Spipo17G0021100, Spipo2G0046800

M17-class leucyl (1):
Spipo12G0045400

M18-class aspartyl (2):
Spipo13G0002300, Spipo9G0054700

M1-class neutral/aromatic-hydroxyl amino acid (3):
Spipo0G0044000, Spipo1G0020700, Spipo23G0030500

M20-class IAA-amino acid hydrolase (6):
Spipo0G0001200 Spipo0G0150700 Spipo15G0024600 Spipo25G0014300 Spipo4G0007000 Spipo4G0007100

MapMan bin: Protein homeostasis > proteolysis > metallopeptidase activities > aminopeptidase activities
Identifier: 19.4.5.6
Parent bin: Protein homeostasis > proteolysis > metallopeptidase activities
Child terms with annotated genes: Protein homeostasis > proteolysis > metallopeptidase activities > aminopeptidase activities > M24-class methionyl aminopeptidase (MAP1) (3); Protein homeostasis > proteolysis > metallopeptidase activities > aminopeptidase activities > M17-class leucyl aminopeptidase (LAP) (1); Protein homeostasis > proteolysis > metallopeptidase activities > aminopeptidase activities > M18-class aspartyl aminopeptidase (DAP) (2); Protein homeostasis > proteolysis > metallopeptidase activities > aminopeptidase activities > M1-class neutral/aromatic-hydroxyl amino acid aminopeptidase (3); Protein homeostasis > proteolysis > metallopeptidase activities > aminopeptidase activities > M20-class IAA-amino acid hydrolase (6)
